A KEGG organism pathway
Organism: Leclercia pneumoniae (Prokaryotes > Bacteria > Enterobacteria > Leclercia)
Derived from the reference map by orthology, which does not show that the pathway is active here.

## Reaction sequence 1
1. Acetyl-CoA + Oxaloacetate <=> Citrate. Citrate + CoA <=> Acetyl-CoA + H2O + Oxaloacetate (R00351, EC 2.3.3.1). Catalysed by citrate synthase: gltA (KQ929_14645).
2. Citrate <=> Isocitrate. Citrate <=> cis-Aconitate + H2O (R01325, EC 4.2.1.3). Catalysed by aconitate hydratase 2 / 2-methylisocitrate dehydratase: acnB (KQ929_17040); aconitate hydratase A / 2-methylisocitrate dehydratase: acnA (KQ929_08940). Then: Isocitrate <=> cis-Aconitate + H2O (R01900, EC 4.2.1.3). Catalysed by aconitate hydratase 2 / 2-methylisocitrate dehydratase: acnB; aconitate hydratase A / 2-methylisocitrate dehydratase: acnA. Alternatively: Citrate <=> Isocitrate (R01324, EC 4.2.1.3). Catalysed by aconitate hydratase 2 / 2-methylisocitrate dehydratase: acnB; aconitate hydratase A / 2-methylisocitrate dehydratase: acnA.
3. Isocitrate => 2-Oxoglutarate. Isocitrate + NADP+ <=> Oxalosuccinate + NADPH + H+ (R01899, EC 1.1.1.42). Catalysed by isocitrate dehydrogenase: icd (KQ929_12260). Then: Oxalosuccinate <=> 2-Oxoglutarate + CO2 (R00268, EC 1.1.1.42). Catalysed by isocitrate dehydrogenase: icd. Alternatively: Isocitrate + NADP+ <=> 2-Oxoglutarate + CO2 + NADPH + H+ (R00267, EC 1.1.1.42). Catalysed by isocitrate dehydrogenase: icd.
4. 2-Oxoglutarate + Enzyme N6-(lipoyl)lysine => [Dihydrolipoyllysine-residue succinyltransferase] S-succinyldihydrolipoyllysine. 2-Oxoglutarate + Thiamin diphosphate <=> 3-Carboxy-1-hydroxypropyl-ThPP + CO2 (R00621, EC 1.2.4.2). Catalysed by 2-oxoglutarate dehydrogenase E1 component: sucA (KQ929_14620). Then: 3-Carboxy-1-hydroxypropyl-ThPP + Enzyme N6-(lipoyl)lysine <=> [Dihydrolipoyllysine-residue succinyltransferase] S-succinyldihydrolipoyllysine + Thiamin diphosphate (R03316, EC 1.2.4.2). Catalysed by 2-oxoglutarate dehydrogenase E1 component: sucA. Alternatively: 2-Oxoglutarate + Enzyme N6-(lipoyl)lysine <=> [Dihydrolipoyllysine-residue succinyltransferase] S-succinyldihydrolipoyllysine + CO2 (R01700, EC 1.2.4.2). Catalysed by 2-oxoglutarate dehydrogenase E1 component: sucA.
5. [Dihydrolipoyllysine-residue succinyltransferase] S-succinyldihydrolipoyllysine <=> Succinyl-CoA + Enzyme N6-(dihydrolipoyl)lysine. Succinyl-CoA + Enzyme N6-(dihydrolipoyl)lysine <=> CoA + [Dihydrolipoyllysine-residue succinyltransferase] S-succinyldihydrolipoyllysine (R02570, EC 2.3.1.61). Catalysed by 2-oxoglutarate dehydrogenase E2 component (dihydrolipoamide succinyltransferase): odhB (KQ929_14615).
6. Enzyme N6-(dihydrolipoyl)lysine <=> Enzyme N6-(lipoyl)lysine. Enzyme N6-(dihydrolipoyl)lysine + NAD+ <=> Enzyme N6-(lipoyl)lysine + NADH + H+ (R07618, EC 1.8.1.4). Catalysed by dihydrolipoyl dehydrogenase: lpdA (KQ929_17055).
7. Succinyl-CoA <=> Succinate. ATP + Succinate + CoA <=> ADP + Orthophosphate + Succinyl-CoA (R00405, EC 6.2.1.5). Catalysed by succinyl-CoA synthetase alpha subunit: sucD (KQ929_14605); succinyl-CoA synthetase beta subunit: sucC (KQ929_14610).
8. Succinate <=> Fumarate. Quinone + Succinate <=> Hydroquinone + Fumarate (R02164, EC 1.3.5.1). Catalysed by succinate dehydrogenase flavoprotein subunit: sdhA (KQ929_14630); succinate dehydrogenase iron-sulfur subunit: sdhB (KQ929_14625); succinate dehydrogenase cytochrome b subunit: sdhC (KQ929_14640); succinate dehydrogenase membrane anchor subunit: sdhD (KQ929_14635); succinate dehydrogenase flavoprotein subunit: frdA (KQ929_18720); succinate dehydrogenase iron-sulfur subunit: KQ929_18725; succinate dehydrogenase subunit C: frdC (KQ929_18730); succinate dehydrogenase subunit D: frdD (KQ929_18735).
9. Fumarate <=> (S)-Malate. (S)-Malate <=> Fumarate + H2O (R01082, EC 4.2.1.2). Catalysed by fumarate hydratase D: fumD (KQ929_11425); fumarate hydratase, class I: KQ929_11040; fumarate hydratase, class II: fumC (KQ929_11035); fumarate hydratase E: KQ929_03365.
10. (S)-Malate => Oxaloacetate. (S)-Malate + NAD+ <=> Oxaloacetate + NADH + H+ (R00342, EC 1.1.1.37). Catalysed by malate dehydrogenase: mdh (KQ929_01890). Alternatively: (S)-Malate + Quinone <=> Oxaloacetate + Hydroquinone (R00361, EC 1.1.5.4). Catalysed by malate dehydrogenase (quinone): mqo (KQ929_06245).

## Reaction sequence 2
1. Pyruvate + Thiamin diphosphate => 2-(alpha-Hydroxyethyl)thiamine diphosphate. Pyruvate + Thiamin diphosphate <=> 2-(alpha-Hydroxyethyl)thiamine diphosphate + CO2 (R00014, EC 1.2.4.1). Catalysed by pyruvate dehydrogenase E1 component: aceE (KQ929_17065).
2. 2-(alpha-Hydroxyethyl)thiamine diphosphate + Enzyme N6-(lipoyl)lysine <=> [Dihydrolipoyllysine-residue acetyltransferase] S-acetyldihydrolipoyllysine + Thiamin diphosphate (R03270, EC 1.2.4.1). Catalysed by pyruvate dehydrogenase E1 component: aceE.
3. [Dihydrolipoyllysine-residue acetyltransferase] S-acetyldihydrolipoyllysine <=> Acetyl-CoA + Enzyme N6-(dihydrolipoyl)lysine. Acetyl-CoA + Enzyme N6-(dihydrolipoyl)lysine <=> CoA + [Dihydrolipoyllysine-residue acetyltransferase] S-acetyldihydrolipoyllysine (R02569, EC 2.3.1.12). Catalysed by pyruvate dehydrogenase E2 component (dihydrolipoyllysine-residue acetyltransferase): aceF (KQ929_17060).
Alternative to steps 1-3: Pyruvate => Acetyl-CoA. Pyruvate + CoA + NAD+ <=> Acetyl-CoA + CO2 + NADH + H+ (R00209, EC 1.2.1.104). Catalysed by pyruvate dehydrogenase E1 component: aceE; dihydrolipoyl dehydrogenase: lpdA; pyruvate dehydrogenase E2 component (dihydrolipoyllysine-residue acetyltransferase): aceF. Alternatively: 2 Reduced ferredoxin + Acetyl-CoA + CO2 + 2 H+ <=> 2 Oxidized ferredoxin + Pyruvate + CoA (R01196, EC 1.2.7.1). Catalysed by pyruvate-ferredoxin/flavodoxin oxidoreductase: nifJ (KQ929_09140). Alternatively: Pyruvate + CoA + Oxidized flavodoxin <=> Acetyl-CoA + CO2 + Reduced flavodoxin (R10866, EC 1.2.8.1). Catalysed by pyruvate-ferredoxin/flavodoxin oxidoreductase: nifJ.
4. Enzyme N6-(dihydrolipoyl)lysine <=> Enzyme N6-(lipoyl)lysine. Reaction R07618 (lpdA), as in step 6 of reaction sequence 1.

## Further reactions
Oxaloacetate => Phosphoenolpyruvate. ATP + Oxaloacetate <=> ADP + Phosphoenolpyruvate + CO2 (R00341, EC 4.1.1.49). Catalysed by phosphoenolpyruvate carboxykinase (ATP): pckA (KQ929_01145).

## Compounds on the reference map, across all species
Pyruvate; Acetyl-CoA; 2-Oxoglutarate; Oxaloacetate; Succinate; Thiamin diphosphate; Phosphoenolpyruvate; Succinyl-CoA; Fumarate; (S)-Malate; Citrate; Isocitrate; cis-Aconitate; 2-(alpha-Hydroxyethyl)thiamine diphosphate; Oxalosuccinate; 3-Carboxy-1-hydroxypropyl-ThPP; Enzyme N6-(lipoyl)lysine; Enzyme N6-(dihydrolipoyl)lysine; [Dihydrolipoyllysine-residue succinyltransferase] S-succinyldihydrolipoyllysine; [Dihydrolipoyllysine-residue acetyltransferase] S-acetyldihydrolipoyllysine

The pathway described above: Citrate cycle (TCA cycle) - Leclercia pneumoniae
KEGG pathway lpnu00020
Class: Metabolism > Carbohydrate metabolism

The citrate cycle (TCA cycle, Krebs cycle) is an important aerobic pathway for the final steps of the oxidation of carbohydrates and fatty acids. The cycle starts with acetyl-CoA, the activated form of acetate, derived from glycolysis and pyruvate oxidation for carbohydrates and from beta oxidation of fatty acids. The two-carbon acetyl group in acetyl-CoA is transferred to the four-carbon compound of oxaloacetate to form the six-carbon compound of citrate. In a series of reactions two carbons in citrate are oxidized to CO2 and the reaction pathway supplies NADH for use in the oxidative phosphorylation and other metabolic processes. The pathway also supplies important precursor metabolites including 2-oxoglutarate. At the end of the cycle the remaining four-carbon part is transformed back to oxaloacetate. According to the genome sequence data, many organisms seem to lack genes for the full cycle, but contain genes for specific segments.

## Modules complete in this genome
Citrate cycle, first carbon oxidation, oxaloacetate => 2-oxoglutarate (M00010)
Citrate cycle, second carbon oxidation, 2-oxoglutarate => oxaloacetate (M00011)
Gluconeogenesis, oxaloacetate => fructose-6P (M00003)
Citrate cycle (TCA cycle, Krebs cycle) (M00009)
Pyruvate oxidation, pyruvate => acetyl-CoA (M00307)

## Related pathways
Glycolysis / Gluconeogenesis; Ascorbate and aldarate metabolism; Fatty acid biosynthesis; Fatty acid degradation; Oxidative phosphorylation; Arginine biosynthesis; Alanine, aspartate and glutamate metabolism; Valine, leucine and isoleucine degradation; Tyrosine metabolism; D-Amino acid metabolism; Glyoxylate and dicarboxylate metabolism
